Endocytosis - Lynx rufus (bobcat)
KEGG pathway lruf04144
Organism: Lynx rufus (bobcat) (Eukaryotes > Animals > Mammals > Carnivora)
Genes are placed on KEGG's reference pathway by orthology. The organism may not use every step.
Class: Cellular Processes > Transport and catabolism

Endocytosis is a mechanism for cells to remove ligands, nutrients, and plasma membrane (PM) proteins, and lipids from the cell surface, bringing them into the cell interior. Transmembrane proteins entering through clathrin-dependent endocytosis (CDE) have sequences in their cytoplasmic domains that bind to the APs (adaptor-related protein complexes) and enable their rapid removal from the PM. In addition to APs and clathrin, there are numerous accessory proteins including dynamin. Depending on the various proteins that enter the endosome membrane, these cargoes are sorted to distinct destinations. Some cargoes, such as nutrient receptors, are recycled back to the PM. Ubiquitylated membrane proteins, such as activated growth-factor receptors, are sorted into intraluminal vesicles and eventually end up in the lysosome lumen via multivesicular endosomes (MVEs). There are distinct mechanisms of clathrin-independent endocytosis (CIE) depending upon the cargo and the cell type.

Interactions and regulation (reference wiring, genes placed by orthology):
TGFBR1/TGFBR2 phosphorylates SMAD2/SMAD3.
The complex of SH3KBP1 + SH3GL3/SH3GLB1/SH3GLB2 + CBL/CBLB/CBLC binds EGFR group (EGFR, PDGFRA, FGFR2, FGFR3, FGFR4, IGF1R).
EPN2/EPN1 binds EGFR group.
The complex of CLTA group (CLTA, CLTB, CLTC, CLTCL1) + AP2B1/AP2M1/AP2S1 binds EHD2.
CBL group (CBL, CBLB, CBLC, NEDD4, NEDD4L, MDM2, TRAF6, RNF41, ITCH, WWP1) ubiquitinates EGFR group.
DAB2 binds LDLR.
The complex of GRK1 group (GRK1, GRK7, GRK2, GRK3, GRK5, GRK6, GRK4) + ARRB1/ARRB2 phosphorylates CXCR4 group (CXCR4, 124523193 [CCR5], 124514495 [CXCR1], 124514496 [CXCR2]).
RHOA binds IL2RA/IL2RB/IL2RG.
SRC phosphorylates CAV1/CAV2/CAV3.
VPS45 binds RBSN.
RBSN binds RAB4A and EHD1.
EHD1 binds RAB11FIP5/RAB11FIP2.
RAB11FIP5/RAB11FIP2 binds RAB11A/RAB11B.
CHMP5 binds VPS4A/VPS4B.
VPS4A/VPS4B binds VTA1.
CHMP7 binds CHMP4C.
CHMP4C binds PDCD6IP.
CHMP1B binds the complex of VPS4A/VPS4B + VTA1 and CHMP2A/CHMP2B.
HGS binds STAM/STAM2.

Genes:
PIP5K1A (124515943): phosphatidylinositol 4-phosphate 5-kinase type-1 alpha isoform X1 [K00889; EC 2.7.1.68]
PIP5K1C (124523072): phosphatidylinositol 4-phosphate 5-kinase type-1 gamma isoform X1 [K00889; EC 2.7.1.68]
PIP5K1B (124528234): phosphatidylinositol 4-phosphate 5-kinase type-1 beta isoform X1 [K00889; EC 2.7.1.68]
GRK1 (124517536): rhodopsin kinase GRK1 [K00909; EC 2.7.11.14]
GRK7 (124526054): rhodopsin kinase GRK7 [K00909; EC 2.7.11.14]
GRK2 (124504590): beta-adrenergic receptor kinase 1 isoform X1 [K00910; EC 2.7.11.15]
GRK3 (124518213): beta-adrenergic receptor kinase 2 [K00910; EC 2.7.11.15]
PLD2 (124519573): phospholipase D2 isoform X1 [K01115; EC 3.1.4.4]
PLD1 (124525987): phospholipase D1 isoform X1 [K01115; EC 3.1.4.4]
DNM1 (124504683): dynamin-1-like [K01528; EC 3.6.5.5]
HRAS (124527565): GTPase HRas [K02833]
TRAF6 (124505383): TNF receptor-associated factor 6 [K03175; EC 2.3.2.27]
HSPA8 (124505172): heat shock cognate 71 kDa protein [K03283]
124520272: LOW QUALITY PROTEIN: heat shock cognate 71 kDa protein-like [K03283]
124526648: LOW QUALITY PROTEIN: heat shock cognate 71 kDa protein-like [K03283]
124527622: LOW QUALITY PROTEIN: heat shock cognate 71 kDa protein-like [K03283]
124528066: heat shock 70 kDa protein 1 [K03283]
124528067: heat shock 70 kDa protein 1 [K03283]
124528068: heat shock 70 kDa protein 1-like [K03283]
124514495: C-X-C chemokine receptor type 2-like [K04175]
124523193: C-C chemokine receptor type 5-like [K04180]
CXCR4 (124515642): C-X-C chemokine receptor type 4 [K04189]
PARD3 (124501833): partitioning defective 3 homolog [K04237]
EGFR (124523868): epidermal growth factor receptor isoform X1 [K04361; EC 2.7.10.1]
PDGFRA (124520247): platelet-derived growth factor receptor alpha isoform X1 [K04363; EC 2.7.10.1]
TGFBR2 (124526598): TGF-beta receptor type-2 isoform X1 [K04388; EC 2.7.11.30]
CDC42 (124514573): cell division control protein 42 homolog [K04393]
124519312: cell division control protein 42 homolog [K04393]
ARRB1 (124505780): beta-arrestin [K04439]
ARRB2 (124519477): beta-arrestin [K04439]
SMAD2 (124517096): mothers against decapentaplegic homolog 2 [K04500]
RHOA (124523904): Ras homolog gene family, member A [K04513]
CLTA (124501813): clathrin light chain A [K04644]
CLTB (124520170): clathrin light chain B [K04645]
CLTC (124513168): clathrin heavy chain 1 [K04646]
CLTCL1 (124525675): clathrin heavy chain 2 [K04646]
TGFBR1 (124502313): TGF-beta receptor type-1 isoform X1 [K04674; EC 2.7.11.30]
STAM (124502251): signal transducing adaptor molecule [K04705]
STAM2 (124514969): signal transducing adaptor molecule [K04705]
CBL (124504852): E3 ubiquitin-protein ligase CBL [K04707; EC 2.3.2.27]
124514496: C-X-C chemokine receptor type 2 [K05050]
IL2RA (124501580): interleukin 2 receptor alpha [K05068]
IL2RB (124501540): interleukin 2 receptor beta [K05069]
IL2RG (124521570): interleukin 2 receptor gamma [K05070]
IGF1R (124517265): insulin-like growth factor 1 receptor isoform X1 [K05087; EC 2.7.10.1]
FGFR2 (124506756): LOW QUALITY PROTEIN: fibroblast growth factor receptor 2-like [K05093; EC 2.7.10.1]
FGFR3 (124522669): fibroblast growth factor receptor 3 isoform X1 [K05094; EC 2.7.10.1]
FGFR4 (124520052): fibroblast growth factor receptor 4 isoform X1 [K05095; EC 2.7.10.1]
ITCH (124504064): E3 ubiquitin-protein ligase Itchy [K05632; EC 2.3.2.26]
WWP1 (124507750): NEDD4-like E3 ubiquitin-protein ligase WWP1 [K05633; EC 2.3.2.26]
SRC (124504000): proto-oncogene tyrosine-protein kinase Src [K05704; EC 2.7.10.2]
GIT1 (124513004): ARF GTPase-activating protein GIT1 [K05737]
ARPC5L (124504076): actin-related protein 2/3 complex subunit 5-like protein [K05754]
ARPC5 (124510152): actin-related protein 2/3 complex subunit 5 [K05754]
ARPC4 (124523182): actin-related protein 2/3 complex subunit 4 isoform X1 [K05755]
ARPC3 (124518265): actin-related protein 2/3 complex subunit 3 [K05756]
ARPC1A (124519178): actin-related protein 2/3 complex subunit 1A [K05757]
ARPC1B (124519244): actin-related protein 2/3 complex subunit 1B [K05757]
ARPC2 (124515851): actin-related protein 2/3 complex subunit 2 [K05758]
PRKCI (124526920): protein kinase C iota type [K06069; EC 2.7.11.13]
PARD6B (124504012): partitioning defective 6 homolog beta [K06093]
PARD6A (124511405): partitioning defective 6 homolog alpha [K06093]
PARD6G (124517013): partitioning defective 6 homolog gamma-like isoform X1 [K06093]
CAV1 (124524728): caveolin 1 [K06278]
TFRC (124526088): transferrin receptor [K06503]
IGF2R (124528977): cation-independent mannose-6-phosphate receptor [K06564]
MDM2 (124501378): E3 ubiquitin-protein ligase Mdm2 [K06643; EC 2.3.2.27]
124514607: MHC class I antigen [K06751]
124528147: MHC class I antigen [K06751]
124528156: MHC class I antigen [K06751]
124528157: MHC class I antigen [K06751]
124528159: MHC class I antigen [K06751]
124528160: MHC class I antigen [K06751]
124528392: MHC class I antigen [K06751]
RAB35 (124518165): Ras-related protein Rab-35 [K07876]
RAB4A (124518628): Ras-related protein Rab-4A [K07879]
RAB5A (124526069): Ras-related protein Rab-5A [K07887]
RAB5B (124501402): Ras-related protein Rab-5B [K07888]
RAB5C (124522107): Ras-related protein Rab-5C [K07889]
RAB31 (124519860): ras-related protein Rab-31 [K07891]
RAB7A (124524716): Ras-related protein Rab-7A [K07897; EC 3.6.5.2]
RAB8A (124523768): ras-related protein Rab-8A [K07901]
RAB10 (124502939): Ras-related protein Rab-10 [K07903]
RAB11A (124508478): ras-related protein Rab-11A [K07904]
RAB11B (124524003): ras-related protein Rab-11B [K07905]
ARF3 (124501358): ADP-ribosylation factor 3 [K07938]
ARF4 (124523625): ADP-ribosylation factor 4 [K07939]
ARF5 (124524723): ADP-ribosylation factor 5 [K07940]
ARF6 (124512214): ADP-ribosylation factor 6 [K07941]
GRK5 (124507182): G protein-coupled receptor kinase 5 [K08291; EC 2.7.11.16]
GRK6 (124519975): G protein-coupled receptor kinase 6 [K08291; EC 2.7.11.16]
GRK4 (124522652): G protein-coupled receptor kinase 4-like [K08291; EC 2.7.11.16]
DNAJC6 (124515910): putative tyrosine-protein phosphatase auxilin isoform X1 [K09526]
PML (124508418): protein PML-like isoform X1 [K10054; EC 2.3.2.-]
CAPZA3 (124501130): F-actin-capping protein subunit alpha-3 [K10364]
CAPZA1 (124514759): F-actin-capping protein subunit alpha-1 isoform X1 [K10364]
CAPZA2 (124523550): F-actin-capping protein subunit alpha-2 [K10364]
CAPZB (124514630): F-actin-capping protein subunit beta isoform X1 [K10365]
KIF5B (124501091): kinesin-1 heavy chain [K10396; EC 5.6.1.3]
KIF5A (124501687): kinesin heavy chain isoform X1 [K10396; EC 5.6.1.3]
KIF5C (124516395): kinesin heavy chain [K10396; EC 5.6.1.3]
NEDD4 (124508566): E3 ubiquitin-protein ligase NEDD4 [K10591; EC 2.3.2.26]
SH3GL3 (124517394): endophilin-A3 [K11247]
SH3GLB1 (124516214): endophilin-B1 [K11248]
AP2B1 (124513093): AP-2 complex subunit beta-1 [K11825]
AP2M1 (124526085): AP-2 complex subunit mu-1 [K11826]
AP2S1 (124510989): AP-2 complex subunit sigma-1 [K11827]
USP8 (124508594): ubiquitin carboxyl-terminal hydrolase 8 [K11839; EC 3.4.19.12]
STAMBP (124503342): STAM-binding protein [K11866; EC 3.4.19.12]
RNF41 (124501445): E3 ubiquitin-protein ligase NRDP1 [K11981; EC 2.3.2.27]
HGS (124522514): hepatocyte growth factor-regulated tyrosine kinase substrate [K12182]
TSG101 (124506214): ESCRT-I complex subunit TSG101 [K12183]
VPS28 (124507897): ESCRT-I complex subunit VPS28 [K12184]
VPS37C (124505040): vacuolar protein sorting-associated protein 37C isoform X1 [K12185]
SNF8 (124513266): ESCRT-II complex subunit VPS22 [K12188]
VPS25 (124522078): ESCRT-II complex subunit VPS25 [K12189]
VPS36 (124511778): ESCRT-II complex subunit VPS36 [K12190]
CHMP2A (124522802): charged multivesicular body protein 2A [K12191]
CHMP2B (124526644): charged multivesicular body protein 2B [K12192]
124512363: charged multivesicular body protein 3 [K12193]
CHMP6 (124522540): charged multivesicular body protein 6 [K12195]
VPS4A (124511437): vacuolar protein sorting-associated protein 4A isoform X1 [K12196]
VPS4B (124516989): vacuolar protein sorting-associated protein 4B [K12196]
CHMP1B (124519779): charged multivesicular body protein 1b [K12197]
CHMP5 (124501341): charged multivesicular body protein 5 [K12198]
VTA1 (124528557): vacuolar protein sorting-associated protein VTA1 [K12199]
PDCD6IP (124526860): programmed cell death 6-interacting protein [K12200]
EHD2 (124510965): EH domain-containing protein 2 [K12469]
SH3KBP1 (124509401): SH3 domain-containing kinase-binding protein 1 [K12470]
EPN2 (124519466): epsin-2-like isoform X1 [K12471]
EPN1 (124522747): epsin-1 isoform X1 [K12471]
LDLR (124524451): low-density lipoprotein receptor isoform X1 [K12473]
DAB2 (124507504): disabled homolog 2 [K12475]
EHD4 (124508680): EH domain-containing protein 4 [K12477]
EEA1 (124501323): early endosome antigen 1 [K12478]
VPS45 (124515052): vacuolar protein sorting-associated protein 45 [K12479]
RABEP1 (124519517): Rab GTPase-binding effector protein 1 [K12480]
RBSN (124523754): rabenosyn-5 [K12481]
EHD1 (124506179): EH domain-containing protein 1 [K12483]
RAB11FIP5 (124503378): rab11 family-interacting protein 5 isoform X1 [K12484]
RAB11FIP2 (124507166): rab11 family-interacting protein 2 isoform X1 [K12484]
RAB11FIP3 (124525495): rab11 family-interacting protein 3-like [K12485]
SMAP2 (124516597): stromal membrane-associated protein 2 isoform X1 [K12486]
GIT2 (124518287): G protein-coupled receptor kinase interactor 2 [K12487]
ASAP1 (124507815): arf-GAP with SH3 domain, ANK repeat and PH domain-containing protein 1 [K12488]
ASAP3 (124515987): LOW QUALITY PROTEIN: arf-GAP with SH3 domain, ANK repeat and PH domain-containing protein 3-like [K12488]
ARAP3 (124516904): Arf-GAP with Rho-GAP domain, ANK repeat and PH domain-containing protein 3 [K12490]
ARFGAP1 (124503560): ADP-ribosylation factor GTPase-activating protein 1 [K12492]
PSD2 (124516329): PH and SEC7 domain-containing protein 2 [K12494]
PSD3 (124521208): PH and SEC7 domain-containing protein 3-like [K12494]
IQSEC3 (124502518): LOW QUALITY PROTEIN: IQ motif and SEC7 domain-containing protein 3-like [K12495]
IQSEC2 (124522299): IQ motif and SEC7 domain-containing protein 2 [K12495]
CAV2 (124524324): caveolin 2 [K12958]
CAV3 (124525142): caveolin 3 [K12959]
NEDD4L (124517121): E3 ubiquitin-protein ligase NEDD4-like [K13305; EC 2.3.2.26]
PIP5KL1 (124526846): phosphatidylinositol-4-phosphate 5-kinase-like protein 1 [K13712; EC 2.7.1.68]
CHMP7 (124520587): charged multivesicular body protein 7 [K15053]
ACTR2 (124504393): actin-related protein 2 [K17260]
AGAP2 (124501158): Arf-GAP with GTPase, ANK repeat and PH domain-containing protein 2 [K17848]
SNX1 (124508513): sorting nexin-1 isoform X1 [K17917]
SNX2 (124515183): sorting nexin-2 [K17917]
SNX12 (124521576): sorting nexin-12 isoform X1 [K17918]
SNX3 (124528311): sorting nexin-3 [K17918]
SNX4 (124526655): sorting nexin-4 isoform X1 [K17919]
SNX5 (124503435): sorting nexin-5 isoform X1 [K17920]
SNX32 (124505745): sorting nexin-32 [K17920]
SNX6 (124508899): sorting nexin-6 isoform X1 [K17920]
ARAP1 (124504894): Arf-GAP with Rho-GAP domain, ANK repeat and PH domain-containing protein 1 [K18439]
ARAP2 (124521004): Arf-GAP with Rho-GAP domain, ANK repeat and PH domain-containing protein 2 [K18440]
CYTH3 (124519292): cytohesin-3 isoform X1 [K18441]
GBF1 (124507088): Golgi-specific brefeldin A-resistance guanine nucleotide exchange factor 1 [K18443]
WASHC1 (124502201): WASH complex subunit 1 [K18461]
124506962: WASH complex subunit 2 [K18462]
WASHC3 (124501450): WASH complex subunit 3 [K18463]
WASHC5 (124507797): WASH complex subunit 5 [K18464]
WASHC4 (124501272): WASH complex subunit 4 [K18465]
VPS35 (124511282): vacuolar protein sorting-associated protein 35 [K18468]
ACTR3 (124516187): actin-related protein 3 [K18584]
ACTR3B (124524281): actin-related protein 3B isoform X1 [K18584]
PRKCZ (124516243): protein kinase C zeta type [K18952; EC 2.7.11.13]
SPART (124511542): spartin [K19366]
SPG21 (124508497): maspardin [K19367]
ZFYVE27 (124507040): protrudin [K19368]
WIPF1 (124514891): WAS/WASL-interacting protein family member 1 [K19475]
WIPF3 (124523445): LOW QUALITY PROTEIN: WAS/WASL-interacting protein family member 3-like [K19475]
IST1 (124511460): vacuolar protein sorting-associated protein IST1 [K19476]
SH3GLB2 (124504953): endophilin-B2 [K21269]
CBLB (124526752): E3 ubiquitin-protein ligase CBL-B [K22517; EC 2.3.2.27]
CBLC (124511792): E3 ubiquitin-protein ligase CBL-C [K22518; EC 2.3.2.27]
DNM2 (124523975): dynamin 2 [K23484; EC 3.6.5.5]
SMAD3 (124508465): mothers against decapentaplegic homolog 3 [K23605]
WASL (124523823): neural Wiskott-Aldrich syndrome protein isoform X1 [K23612]
CHMP4C (124507440): charged multivesicular body protein 4c [K24782]
